protein secretory pathway
Sus scrofa, Rat Genome Database Pathway Ontology annotations

The secretory pathway is the route by which secreted proteins travel from sites of biosynthesis and folding, modification and sorting, to their final destinations. It involves ER insertion where folding and quality control of folding take place, move to Golgi and trans-Golgi Network (TGN) where sorting and final modifications take place, exit from Golgi and vesicular transport and delivery to plasma membrane and extracellular space or the endosomal system via constitutive or regulated exocytosis.

Identifier: PW:0000280
Parent terms: is a pathway pertinent to protein folding, sorting, modification, translocation and degradation
Evidence codes: ISO sequence orthology

Genes annotated directly (1):
- LMAN1 (lectin, mannose binding 1): ISO PMID:12517452
